Type III secretion system in Litorilituus sediminis JCM 17549

Genome GCF_004295665.1 (Gammaproteobacteria); 5 of 37 orthologous groups present.

- FlgN, Flagellar biosynthesis/type III secretory pathway chaperone FlgN (COG3418): EMK97_RS05705 (WP_130600237.1, 143 aa)
- MltE, Lytic murein transglycosylase or regulatory protein (may contain LysM/invasin domain), includes type III secretion system proteins IagB/IpgF/YsaH (COG0741): EMK97_RS00625 (WP_130598471.1, 395 aa), EMK97_RS01355 (WP_130598723.1, 544 aa), EMK97_RS09585 (WP_246028747.1, 214 aa), EMK97_RS11485 (WP_130602298.1, 660 aa)
- SctL, Flagellar biosynthesis/Type III secretion system stator protein FliH/YscL/OrgB/HrpE, SctL family (COG1317): EMK97_RS05460 (WP_130600151.1, 264 aa)
- SctN, Flagellar biosynthesis/Type III secretion system ATPase FliI/YscN/InvC/EscN, SctN family (COG1157): EMK97_RS05455 (WP_130600149.1, 455 aa)
- SctQ, Flagellar biosynthesis/Type III secretion system protein FliN/YscQ/SpaO/HrcQ, SctQ family (COG1886): EMK97_RS05430 (WP_130600139.1, 132 aa)
Not found in this genome: LcrH (COG6021), LcrQ (COG6030), SctA (COG6009), SctB (COG6010), SctD (COG6011), SctE (COG5613), SctF (COG6012), SctG (COG3126), SctI (COG6013), SctJ (COG4669), SctK (COG6014), SctO (COG6015), SctP (COG6016), SctR (COG4790), SctS (COG4794), SctT (COG4791), SctU (COG4792), SctV (COG4789), SctW (COG6017), SycN (COG6023), TyeA (COG6024), YlqH (COG2257), YopE (COG6025), YopH (COG5599), YopM (COG4886), YopP (COG6026), YopR (COG6028), YopT (COG6029), YscB (COG6020), YscE (COG6019), YscG (COG6018), YscX (COG6022)
